MapMan bin: Cellular respiration > oxidative phosphorylation > NADH dehydrogenase complex > non-core modules > component NDUFC2
Species: Fragaria vesca
Database: MapMan bin assignment (PLAZA 5.0)
Identifier: 2.4.1.4.7
Parent bin: Cellular respiration > oxidative phosphorylation > NADH dehydrogenase complex > non-core modules

Genes assigned to this bin (1):
- FvH4_3g13280
